Proline biosynthesis in Exiguobacterium sibiricum 255-15

Genome GCF_000019905.1 (Bacilli); 1 of 4 orthologous groups present.

- ProC, Pyrroline-5-carboxylate reductase (COG0345; EC 1.5.1.2): EXIG_RS14760 (WP_012371760.1, 256 aa)
Not found in this genome: ProB (COG0263), ProA (COG0014), OCDMu (COG2423)
